Biotin biosynthesis in Cajanus cajan

Class: Cofactor biosynthesis. Proteins placed by automatic annotation (unreviewed entries).

Other members. Genes: KK1_003709 (A0A151SRJ6), KK1_021663 (A0A151TM20)
